Flavin Biosynthesis (SMP0460749)

Organism: Escherichia coli (strain SE11)
Category: Metabolite Pathway / Metabolic
Propagated by homology from SMP0001985

Reactions among these elements
1. D-Ribulose 5-phosphate => Formic acid + Hydrogen Ion + 1-Deoxy-L-glycero-tetrulose 4-phosphate; enzyme: 3,4-dihydroxy-2-butanone 4-phosphate synthase
2. 6,7-Dimethyl-8-(1-D-ribityl)lumazine + Hydrogen Ion => Riboflavin + 5-Amino-6-ribitylamino uracil; enzyme: riboflavin synthase
3. 5-Amino-6-ribitylamino uracil + 3,4-Dihydroxy-2-butanone-4-P => 6,7-Dimethyl-8-(1-D-ribityl)lumazine + 2 Water + Phosphate; enzyme: riboflavin synthase
4. Riboflavin + NADPH + 2 Hydrogen Ion => Riboflavin reduced + NADP; enzyme: sulfite reductase

Proteins
Uncharacterized protein; GTP cyclohydrolase 1; tRNA-specific adenosine deaminase; riboflavin synthase; 3,4-dihydroxy-2-butanone 4-phosphate synthase; NAD(P)H-flavin reductase

Genes in the diagram
ECSE_2271, folE, tadA, ECSE_4099, ECSE_1786, ftsB, ribB

Compounds and other labels in the diagram
1-Deoxy-L-glycero-tetrulose 4-phosphate; 2,5-Diamino-6-(5'-phosphoribosylamino)-4-pyrimidineone; 2,5-Diamino-6-hydroxy-4-(5-phosphoribosylamino)pyrimidine; 3,4-Dihydroxy-2-butanone-4-P; 4Fe-4S; 5-Amino-6-(5'-phosphoribitylamino)uracil; 5-Amino-6-(5'-phosphoribosylamino)uracil; 5-Amino-6-ribitylamino uracil; 6,7-Dimethyl-8-(1-D-ribityl)lumazine; Adenosine diphosphate; Adenosine triphosphate; Ammonium; D-Ribulose 5-phosphate; FAD; Flavin Mononucleotide; Formic acid; Guanosine triphosphate; Hydrogen Ion; Magnesium; NADP; NADPH; Phosphate; Protein; Pyrophosphate; Riboflavin; Riboflavin reduced; Siroheme; Water

Description
The process of flavin biosynthesis starts with GTP being metabolized by interacting with 3 molecules of water through a GTP cyclohydrolase resulting in a release of formic acid, a pyrophosphate, two hydrog ions and 2,5-diamino-6-(5-phospho-D-ribosylamino)pyrimidin-4(3H)-one or 2,5-Diamino-6-hydroxy-4-(5-phosphoribosylamino)pyrimidine. Either of these compounds interacts with a water molecule and a hydrogen ion through a fused diaminohydroxyphosphoribosylaminopyrimidine deaminase / 5-amino-6-(5-phosphoribosylamino)uracil reductase resulting in an ammonium and 5-amino-6-(5-phospho-D-ribosylamino)uracil. This compound then interacts with a hydrogen ion through a NADPH dependent fused diaminohydroxyphosphoribosylaminopyrimidine deaminase / 5-amino-6-(5-phosphoribosylamino)uracil reductase resulting in the release of a NADP and a 5-amino-6-(5-phospho-D-ribitylamino)uracil. This compound then interacts with a water molecule through a 5-amino-6-(5-phospho-D-ribitylamino)uracil phosphatase resulting in a release of a phosphate, and a 5-amino-6-(D-ribitylamino)uracil. D-ribulose 5-phosphate interacts with a3,4-dihydroxy-2-butanone 4-phosphate synthase resulting in the release of formic acid, a hydrogen ion and 1-deoxy-L-glycero-tetrulose 4-phosphate. A 5-amino-6-(D-ribitylamino)uracil and 1-deoxy-L-glycero-tetrulose 4-phosphate interact through a 6,7-dimethyl-8-ribityllumazine synthase resulting in the release of 2 water molecules, a phosphate, a hydrogen ion and a 6,7-dimethyl-8-(1-D-ribityl)lumazine. The latter compound then interacts with a hydrogen ion through a riboflavin synthase resulting in the release of a riboflavin and a 5-amino-6-(d-ribitylamino)uracil. The riboflavin is then phosphorylated through an ATP dependent riboflavin kinase resulting in the release of a ADP, a hydrogen ion and a FLAVIN MONONUCLEOTIDE. The flavin mononucleotide interad with a hydrogen ion and an ATP through the riboflavin kinase resulting in the release of a pyrophosphate and Flavin Adenine dinucleotide. This compound is then exported into the periplasm through a FMN/FAD exporter.